Organism: Kluyvera georgiana ATCC 51603. Proteins placed by automatic annotation (unreviewed entries).

Sub-pathway: 4-amino-4-deoxy-alpha-L-arabinose undecaprenyl phosphate from UDP-4-deoxy-4-formamido-beta-L-arabinose and undecaprenyl phosphate
Step 1 of 2: undecaprenyl-phosphate 4-deoxy-4-formamido-L-arabinose transferase (EC 2.4.2.53). Genes: arnC (M989_00395, A0A1B7K799)
  UDP-4-deoxy-4-formamido-beta-L-arabinose + di-trans,octa-cis-undecaprenyl phosphate = 4-deoxy-4-formamido-alpha-L-arabinopyranosyl di-trans,octa-cis-undecaprenyl phosphate + UDP [RHEA:27722]
Step 2 of 2: 4-deoxy-4-formamido-L-arabinose-phosphoundecaprenol deformylase (EC 3.5.1.n3). Genes: arnD (M989_00397, A0A1B7K7F2)
  4-deoxy-4-formamido-alpha-L-arabinopyranosyl di-trans,octa-cis-undecaprenyl phosphate + H2O = 4-amino-4-deoxy-alpha-L-arabinopyranosyl di-trans,octa-cis-undecaprenyl phosphate + formate [RHEA:27734]

Pathway: 4-amino-4-deoxy-alpha-L-arabinose undecaprenyl phosphate biosynthesis (glycolipid biosynthesis) in Kluyvera georgiana ATCC 51603.
